Organism: Sequoiadendron giganteum
Source: MapMan bin assignment (PLAZA 5.0)

TAF module shared with SAGA/TFIId complexes (10):
SEGI_03077, SEGI_03819, SEGI_35401, SEGI_02469, SEGI_08294, SEGI_23387, SEGI_28232, SEGI_33144, SEGI_21073, SEGI_34318

TFIId complex (17):
SEGI_00750, SEGI_16103, SEGI_35421, SEGI_17825, SEGI_36240, SEGI_41358, SEGI_04608, SEGI_36763, SEGI_18233, SEGI_21625, SEGI_23040, SEGI_04342, SEGI_26944, SEGI_26181, SEGI_35630, SEGI_13781, SEGI_20322

SAGA complex (27):
SEGI_02030, SEGI_04298, SEGI_05213, SEGI_06307, SEGI_13781, SEGI_15743, SEGI_16103, SEGI_16655, SEGI_18100, SEGI_18725, SEGI_20322, SEGI_23188, SEGI_24314, SEGI_26125, SEGI_27231, SEGI_28341, SEGI_30567, SEGI_32525, SEGI_32764, SEGI_32822, SEGI_33437, SEGI_35630, SEGI_35944, SEGI_36763, SEGI_37148,
SEGI_38226, SEGI_38588

MEDIATOR complex (50):
SEGI_00038, SEGI_00063, SEGI_01116, SEGI_01207, SEGI_03490, SEGI_03870, SEGI_04814, SEGI_05160, SEGI_05575, SEGI_07863, SEGI_09587, SEGI_10342, SEGI_10501, SEGI_11251, SEGI_11259, SEGI_11469, SEGI_11500, SEGI_13536, SEGI_13716, SEGI_14448, SEGI_15839, SEGI_17147, SEGI_17510, SEGI_18631, SEGI_18721,
SEGI_18792, SEGI_19302, SEGI_19750, SEGI_20583, SEGI_21450, SEGI_21584, SEGI_23772, SEGI_24396, SEGI_24906, SEGI_26200, SEGI_27415, SEGI_27973, SEGI_28258, SEGI_29072, SEGI_30667, SEGI_31544, SEGI_31802, SEGI_32557, SEGI_37567, SEGI_38026, SEGI_39328, SEGI_39719, SEGI_39874, SEGI_39906, SEGI_41392

MapMan bin: RNA biosynthesis > RNA polymerase II-dependent transcription > transcription co-activation
Identifier: 15.3.4
Parent bin: RNA biosynthesis > RNA polymerase II-dependent transcription
Child terms with annotated genes: RNA biosynthesis > RNA polymerase II-dependent transcription > transcription co-activation > TAF module shared with SAGA/TFIId complexes (10); RNA biosynthesis > RNA polymerase II-dependent transcription > transcription co-activation > TFIId complex (17); RNA biosynthesis > RNA polymerase II-dependent transcription > transcription co-activation > SAGA complex (27); RNA biosynthesis > RNA polymerase II-dependent transcription > transcription co-activation > MEDIATOR complex (50)
